Organism: Salinimonas iocasae. Proteins placed by automatic annotation (unreviewed entries).

Sub-pathway: L-glutamate and succinate from L-arginine
Step 2 of 5: N-succinylarginine dihydrolase (EC 3.5.3.23). Genes: astB (FBQ74_09875, A0A5B7YDW4)
  N(2)-succinyl-L-arginine + 2 H2O + 2 H(+) = N(2)-succinyl-L-ornithine + 2 NH4(+) + CO2 [RHEA:19533]
Step 4 of 5: succinylglutamate-semialdehyde dehydrogenase (EC 1.2.1.71). Genes: astD (FBQ74_15680, A0A5B7YH01)
  N-succinyl-L-glutamate 5-semialdehyde + NAD(+) + H2O = N-succinyl-L-glutamate + NADH + 2 H(+) [RHEA:10812]
Step 5 of 5: succinylglutamate desuccinylase (EC 3.5.1.96). Genes: astE (FBQ74_10530, A0A5B7YE38)
  N-succinyl-L-glutamate + H2O = L-glutamate + succinate [RHEA:15169]

Pathway: L-arginine degradation via AST pathway (amino-acid degradation) in Salinimonas iocasae.
